L-serine biosynthesis in Vineibacter terrae

Class: Amino-acid biosynthesis. Proteins placed by automatic annotation (unreviewed entries).

Sub-pathway: L-serine from 3-phospho-D-glycerate
Step 1 of 3: phosphoglycerate dehydrogenase (EC 1.1.1.95); 2-oxoglutarate reductase (EC 1.1.1.399). Genes: FHP25_36485 (A0A5C8P8E2)
  (2R)-3-phosphoglycerate + NAD(+) = 3-phosphooxypyruvate + NADH + H(+) [RHEA:12641]
  (R)-2-hydroxyglutarate + NAD(+) = 2-oxoglutarate + NADH + H(+) [RHEA:49612]
Step 2 of 3: phosphoserine transaminase (EC 2.6.1.52). Genes: FHP25_36490 (A0A5C8P9X4)
  O-phospho-L-serine + 2-oxoglutarate = 3-phosphooxypyruvate + L-glutamate [RHEA:14329]
Step 3 of 3: phosphoserine phosphatase (EC 3.1.3.3). Genes: serB (FHP25_08865, A0A5C8PRJ2)
  O-phospho-L-serine + H2O = L-serine + phosphate [RHEA:21208]
  O-phospho-D-serine + H2O = D-serine + phosphate [RHEA:24873]
